Pyridoxine 5'-phosphate biosynthesis in Pedobacter frigiditerrae

Class: Cofactor biosynthesis. Proteins placed by automatic annotation (unreviewed entries).

Sub-pathway: pyridoxine 5'-phosphate from D-erythrose 4-phosphate
Step 3 of 5: phosphoserine transaminase (EC 2.6.1.52). Genes: serC (EZ428_15005, A0A4R0MX90)
  4-(phosphooxy)-L-threonine + 2-oxoglutarate = (R)-3-hydroxy-2-oxo-4-phosphooxybutanoate + L-glutamate [RHEA:16573]
  O-phospho-L-serine + 2-oxoglutarate = 3-phosphooxypyruvate + L-glutamate [RHEA:14329]
Step 5 of 5: pyridoxine 5'-phosphate synthase (EC 2.6.99.2). Genes: pdxJ (EZ428_06725, A0A4R0N3R2)
  3-amino-2-oxopropyl phosphate + 1-deoxy-D-xylulose 5-phosphate = pyridoxine 5'-phosphate + phosphate + 2 H2O + H(+) [RHEA:15265]
